DNA replication in Paenibacillus paeoniae

Class: Genetic information processing. Proteins placed by automatic annotation (unreviewed entries).

Member: ribonucleoside-diphosphate reductase (EC 1.17.4.1). Genes: nrdF (DX130_03520, A0A371PJ07), nrdE (DX130_03515, A0A371PJ23)
  a 2'-deoxyribonucleoside 5'-diphosphate + [thioredoxin]-disulfide + H2O = a ribonucleoside 5'-diphosphate + [thioredoxin]-dithiol [RHEA:23252]
